Methylamine degradation in Mesonia phycicola

Class: One-carbon metabolism. Proteins placed by automatic annotation (unreviewed entries).

Other members. Genes: SAMN04488096_10212 (A0A1M6BF59)
